Carbon fixation in photosynthetic organisms - Geomonas subterranea
KEGG pathway gsub00710
Organism: Geomonas subterranea (Prokaryotes > Bacteria > Thermodesulfobacteriota > Geomonas)
Genes are placed on KEGG's reference pathway by orthology. The organism may not use every step.
Class: Metabolism > Energy metabolism

CAM (Crassulacean acid metabolism), dark (module M00168, complete in this genome)
Step 1: Phosphoenolpyruvate + CO2 => Oxaloacetate. Orthophosphate + Oxaloacetate <=> H2O + Phosphoenolpyruvate + CO2 (R00345, EC 4.1.1.31). Catalysed by phosphoenolpyruvate carboxylase: KP001_15390.
Step 2: Oxaloacetate => (S)-Malate. (S)-Malate + NAD+ <=> Oxaloacetate + NADH + H+ (R00342, EC 1.1.1.37). Catalysed by malate dehydrogenase: mdh (KP001_09315).

CAM (Crassulacean acid metabolism), light (module M00169, complete in this genome)
Step 1: (S)-Malate <=> Pyruvate + CO2. (S)-Malate + NADP+ <=> Pyruvate + CO2 + NADPH + H+ (R00216, EC 1.1.1.40). Catalysed by malate dehydrogenase (oxaloacetate-decarboxylating)(NADP+): KP001_01030, KP001_01990, KP001_03975, KP001_11075.
Step 2: Pyruvate => Phosphoenolpyruvate. ATP + Pyruvate + Orthophosphate <=> AMP + Phosphoenolpyruvate + Diphosphate (R00206, EC 2.7.9.1). Catalysed by pyruvate, orthophosphate dikinase: ppdK (KP001_12950).

Reductive pentose phosphate cycle (Calvin cycle) (module M00165, partly present)
Step 1: CO2 + D-Ribulose 1,5-bisphosphate => 3-Phospho-D-glycerate. Reaction R00024. No gene is listed for this step.
Step 2: 3-Phospho-D-glycerate => 3-Phospho-D-glyceroyl phosphate. ATP + 3-Phospho-D-glycerate <=> ADP + 3-Phospho-D-glyceroyl phosphate (R01512, EC 2.7.2.3). Catalysed by phosphoglycerate kinase: pgk (KP001_04565).
Step 3: 3-Phospho-D-glyceroyl phosphate => D-Glyceraldehyde 3-phosphate. D-Glyceraldehyde 3-phosphate + Orthophosphate + NAD+ <=> 3-Phospho-D-glyceroyl phosphate + NADH + H+ (R01061, EC 1.2.1.12). Catalysed by glyceraldehyde 3-phosphate dehydrogenase (phosphorylating): gap (KP001_04570), KP001_18125.
Step 4: D-Glyceraldehyde 3-phosphate <=> Glycerone phosphate (R01015, EC 5.3.1.1). Catalysed by triosephosphate isomerase (TIM): tpiA (KP001_04560).
Step 5: D-Glyceraldehyde 3-phosphate + Glycerone phosphate => D-Fructose 1,6-bisphosphate. D-Fructose 1,6-bisphosphate <=> Glycerone phosphate + D-Glyceraldehyde 3-phosphate (R01068, EC 4.1.2.13). Catalysed by fructose-bisphosphate aldolase, class II: KP001_21050.
Step 6: D-Fructose 1,6-bisphosphate => D-Fructose 6-phosphate. D-Fructose 1,6-bisphosphate + H2O <=> D-Fructose 6-phosphate + Orthophosphate (R00762, EC 3.1.3.11). Catalysed by fructose-1,6-bisphosphatase I: KP001_04195.
Step 7: D-Fructose 6-phosphate + D-Glyceraldehyde 3-phosphate <=> D-Erythrose 4-phosphate + D-Xylulose 5-phosphate (R01067, EC 2.2.1.1). Catalysed by transketolase: KP001_15065, KP001_15070.
Step 8: D-Erythrose 4-phosphate + Glycerone phosphate => Sedoheptulose 1,7-bisphosphate. Sedoheptulose 1,7-bisphosphate <=> Glycerone phosphate + D-Erythrose 4-phosphate (R01829, EC 4.1.2.13). Catalysed by fructose-bisphosphate aldolase, class II: KP001_21050.
Step 9: From the product of step 7: D-Erythrose 4-phosphate + D-Fructose 6-phosphate => Sedoheptulose 7-phosphate + D-Glyceraldehyde 3-phosphate. Sedoheptulose 7-phosphate + D-Glyceraldehyde 3-phosphate <=> D-Erythrose 4-phosphate + D-Fructose 6-phosphate (R08575, EC 2.2.1.2). Catalysed by transaldolase: fsa (KP001_13160).
Step 10: From the product of step 8: Sedoheptulose 1,7-bisphosphate => Sedoheptulose 7-phosphate. Reaction R01845. No gene is listed for this step.
Step 11: Sedoheptulose 7-phosphate + D-Glyceraldehyde 3-phosphate <=> D-Ribose 5-phosphate + D-Xylulose 5-phosphate (R01641, EC 2.2.1.1). Catalysed by transketolase: KP001_15065, KP001_15070.
Step 12: D-Ribose 5-phosphate <=> D-Ribulose 5-phosphate (R01056, EC 5.3.1.6). Catalysed by ribose 5-phosphate isomerase B: rpiB (KP001_10365).
Step 13: From the product of step 11: D-Xylulose 5-phosphate => D-Ribulose 5-phosphate. D-Ribulose 5-phosphate <=> D-Xylulose 5-phosphate (R01529, EC 5.1.3.1). Catalysed by ribulose-phosphate 3-epimerase: rpe (KP001_19220).
Step 14: D-Ribulose 5-phosphate => D-Ribulose 1,5-bisphosphate. Reaction R01523. No gene is listed for this step.

Further reactions
- Oxaloacetate => Phosphoenolpyruvate. ATP + Oxaloacetate <=> ADP + Phosphoenolpyruvate + CO2 (R00341, EC 4.1.1.49). Catalysed by phosphoenolpyruvate carboxykinase (ATP): pckA (KP001_12510).

Modules complete in this genome
- CAM (Crassulacean acid metabolism), dark (M00168)
- CAM (Crassulacean acid metabolism), light (M00169)
